Organism: Ostreococcus lucimarinus. PlantSEED functional roles with their genes and reactions; genes were assigned by protein similarity to curated Arabidopsis enzymes.

Enolase (EC 4.2.1.11)
  genes: 28765
  2-Phospho-D-glycerate <=> H2O + Phosphoenolpyruvate
Pyruvate kinase (EC 2.7.1.40)
  genes: 27708, 40662
  ATP + Pyruvate <=> ADP + Phosphoenolpyruvate + H+
Alcohol dehydrogenase (EC 1.1.1.1)
  genes: 41988, 13349, 48780
  NAD + Ethanol <=> NADH + H+ + Acetaldehyde
2,3-bisphosphoglycerate-independent phosphoglycerate mutase (EC 5.4.2.12)
  genes: 33106
  2-Phospho-D-glycerate <=> 3-Phosphoglycerate
Phosphoglycerate kinase (EC 2.7.2.3)
  genes: 46028
  ATP + 3-Phosphoglycerate <=> ADP + 1,3-Bisphospho-D-glycerate
NAD-dependent glyceraldehyde-3-phosphate dehydrogenase (EC 1.2.1.12)
  genes: 37993, 28757
  NAD + Phosphate + Glyceraldehyde3-phosphate <=> NADH + H+ + 1,3-Bisphospho-D-glycerate
Glucose-6-phosphate isomerase (EC 5.3.1.9)
  genes: 17428
  beta-D-Glucose 6-phosphate <=> D-fructose-6-phosphate
  alpha-D-Glucose 6-phosphate <=> beta-D-Fructose 6-phosphate
Fructose-bisphosphate aldolase class I (EC 4.1.2.13)
  genes: 13796, 33820
  beta-D-Fructose 1,6-bisphosphate <=> Glycerone-phosphate + Glyceraldehyde3-phosphate
  Sedoheptulose 1,7-bisphosphate <=> Glycerone-phosphate + D-Erythrose4-phosphate
Triosephosphate isomerase (EC 5.3.1.1)
  genes: 43602, 24989, 36521
  Glyceraldehyde3-phosphate <=> Glycerone-phosphate
Phosphoglucomutase (EC 5.4.2.2)
  genes: 42958
  Glucose-1-phosphate <=> alpha-D-Glucose 6-phosphate
Sugar-terminal-phosphatase (EC 3.1.3.9/ EC 3.1.3.58)
  genes: 40332, 44068, 6758
  H2O + alpha-D-Glucose 6-phosphate => Phosphate + alpha-D-Glucose
Sucrose-phosphate phosphatase (EC 3.1.3.24)
  genes: 28910
  H2O + 6-Phosphosucrose => Phosphate + Sucrose
6-phosphofructokinase (EC 2.7.1.11)
  genes: 29493, 37009
  ATP + beta-D-Fructose 6-phosphate <=> ADP + H+ + beta-D-Fructose 1,6-bisphosphate
Fructose-1,6-bisphosphatase, type I (EC 3.1.3.11)
  genes: 25840, 30353, 15350
  H2O + beta-D-Fructose 1,6-bisphosphate <=> Phosphate + beta-D-Fructose 6-phosphate

PlantSEED subsystem: Sucrose metabolism.
Class: Carbohydrates
MetaCyc pathways covered: sucrose degradation II (sucrose synthase); pyruvate fermentation to lactate; glycolysis II (from fructose 6-phosphate); pyruvate fermentation to ethanol II; sucrose degradation III (sucrose invertase); sucrose biosynthesis I (from photosynthesis)